KDO(2)-lipid A biosynthesis in Aurantiacibacter rhizosphaerae

Class: Glycolipid biosynthesis. Proteins placed by automatic annotation (unreviewed entries).

Other members. Genes: acpP (GRF63_15545, A0A844XIE6)
